# Sulfur metabolism - Paenibacillus algicola
KEGG pathway palo00920
Organism: Paenibacillus algicola (Prokaryotes > Bacteria > Bacilli > Paenibacillus)
Genes are placed on KEGG's reference pathway by orthology. The organism may not use every step.
Class: Metabolism > Energy metabolism

Sulfur is an essential element for life and the metabolism of organic sulfur compounds plays an important role in the global sulfur cycle. Sulfur occurs in various oxidation states ranging from +6 in sulfate to -2 in sulfide (H2S). Sulfate reduction can occur in both an energy consuming assimilatory pathway and an energy producing dissimilatory pathway. The assimilatory pathway, which is found in a wide range of organisms, produces reduced sulfur compounds for the biosynthesis of S-containing amino acids and does not lead to direct excretion of sulfide. In the dissimilatory pathway, which is restricted to obligatory anaerobic bacterial and archaeal lineages, sulfate (or sulfur) is the terminal electron acceptor of the respiratory chain producing large quantities of inorganic sulfide. Both pathways start from the activation of sulfate by reaction with ATP to form adenylyl sulfate (APS). In the assimilatory pathway APS is converted to 3'-phosphoadenylyl sulfate (PAPS) and then reduced to sulfite, and sulfite is further reduced to sulfide by the assimilatory sulfite reductase. In the dissimilatory pathway APS is directly reduced to sulfite, and sulfite is further reduced to sulfide by the dissimilatory sulfite reductase. The capacity for oxidation of sulfur is quite widespread among bacteria and archaea, comprising phototrophs and chemolithoautotrophs. The SOX (sulfur-oxidation) system is a well-known sulfur oxidation pathway and is found in both photosynthetic and non-photosynthetic sulfur-oxidizing bacteria. Green sulfur bacteria and purple sulfur bacteria carry out anoxygenic photosynthesis with reduced sulfur compounds such as sulfide and elemental sulfur, as well as thiosulfate (in some species with the SOX system), as the electron donor for photoautotrophic growth. In some chemolithoautotrophic sulfur oxidizers (such as Thiobacillus denitrificans), it has been suggested that dissimilatory sulfur reduction enzymes operate in the reverse direction, forming a sulfur oxidation pathway from sulfite to APS and then to sulfate.

## Cysteine biosynthesis, serine => cysteine (module M00021, complete in this genome)
Step 1: L-Serine => O-Acetyl-L-serine. L-Serine + Acetyl-CoA <=> O-Acetyl-L-serine + CoA (R00586, EC 2.3.1.30). Catalysed by serine O-acetyltransferase: E6C60_3756.
Step 2: O-Acetyl-L-serine + Hydrogen sulfide => L-Cysteine. O-Acetyl-L-serine + Hydrogen sulfide <=> L-Cysteine + Acetate (R00897, EC 2.5.1.47). Catalysed by cysteine synthase: E6C60_0068, E6C60_3998.

## Further reactions
Sulfate <=> Adenylyl sulfate. ATP + Sulfate <=> Diphosphate + Adenylyl sulfate (R00529, EC 2.7.7.4). Catalysed by sulfate adenylyltransferase: E6C60_3702.
3'-Phosphoadenylyl sulfate => Sulfite. Thioredoxin + 3'-Phosphoadenylyl sulfate <=> Thioredoxin disulfide + Sulfite + Adenosine 3',5'-bisphosphate (R02021, EC 1.8.4.8). Catalysed by phosphoadenosine phosphosulfate reductase: E6C60_3703.
Thiosulfate => Tetrathionate. 2 Thiosulfate + Decylubiquinone <=> Tetrathionate + Decylubiquinol (R07177, EC 1.8.5.2). Catalysed by thiosulfate dehydrogenase (quinone) large subunit: E6C60_0729.
3'-Phosphoadenylyl sulfate => Adenylyl sulfate. 3'-Phosphoadenylyl sulfate + H2O <=> Adenylyl sulfate + Orthophosphate (R00508, EC 3.1.3.7). Catalysed by bifunctional oligoribonuclease and PAP phosphatase NrnA: E6C60_2461.
O-Succinyl-L-homoserine + Hydrogen sulfide => Succinate + L-Homocysteine. O-Succinyl-L-homoserine + Hydrogen sulfide <=> L-Homocysteine + Succinate (R01288, EC 2.5.1.48). Catalysed by cystathionine gamma-synthase: E6C60_3165.
Thiosulfate => Sulfite. Thiosulfate + Cyanide ion <=> Sulfite + Thiocyanate (R01931, EC 2.8.1.1). Catalysed by thiosulfate/3-mercaptopyruvate sulfurtransferase: E6C60_2965.
L-Homoserine => O-Succinyl-L-homoserine. Succinyl-CoA + L-Homoserine <=> CoA + O-Succinyl-L-homoserine (R01777, EC 2.3.1.46). Catalysed by homoserine O-succinyltransferase/O-acetyltransferase: E6C60_3166.
Alkanesulfonate => Sulfite. Alkanesulfonate + Reduced FMN + Oxygen <=> Aldehyde + FMN + Sulfite + H2O (R07210, EC 1.14.14.5). Catalysed by FMN reductase: E6C60_0489.
Methanesulfonic acid => Sulfite. Methanesulfonic acid + Reduced FMN + Oxygen <=> FMN + Sulfite + H2O + Formaldehyde (R10206, EC 1.14.14.34, 1.14.14.5). Catalysed by FMN reductase: E6C60_0489.

## Other genes on the map
E6C60_3243: sulfate ABC transporter, periplasmic sulfate-binding protein [K23163]
E6C60_3246: sulfate ABC transporter inner membrane subunit [K02046]
E6C60_3245: sulfate ABC transporter, inner membrane subunit [K02047]
E6C60_3244: sulfate ABC transporter, ATPase subunit [K02045; EC 7.3.2.3]
E6C60_3999: ABC transporter-related protein [K15555; EC 7.6.2.14]

## Modules complete in this genome
Cysteine biosynthesis, serine => cysteine (M00021)
